# DNA damage response > photoreactivation > class II photolyase (PHR1)

Organism: Actinidia chinensis
Source: MapMan bin assignment (PLAZA 5.0)

Genes assigned to this bin (1):
- Actinidia02084

Identifier: 14.9.2
Parent bin: DNA damage response > photoreactivation
